AP3S1: predicted functional interactions
Reactome functional interaction network. Organism: Homo sapiens.

AP3S1 has a predicted functional interaction (classifier score) with AP3B1 (0.94), AP3B2 (0.99), AP3D1 (0.97), AP3M1 (0.98), AP3M2 (0.99), ARCN1 (0.88), ARF3 (0.89), ARF4 (0.89), ARF5 (0.89), ATG16L1 (0.91), XPO1 (0.93).